Leukotriene B4 biosynthesis in Poecilia reticulata

Class: Lipid metabolism. Proteins placed by automatic annotation (unreviewed entries).

Member: leukotriene-A4 hydrolase (EC 3.3.2.6). Genes: ENSPREG00000018388.1 (A0A3P9PZH2)
  leukotriene A4 + H2O = leukotriene B4 [RHEA:22324]
